Receptor: TFRC
Organism: Pan troglodytes

Ligands in cell-cell communication lists:
- TF (Serotransferrin): listed by ConnectomeDB2025; inferred from the human pair; PMID 12210842, 15056661, 6268632, 6270680